L-rhamnose degradation in Bacteroides graminisolvens DSM 19988 = JCM 15093

Class: Carbohydrate degradation. Proteins placed by automatic annotation (unreviewed entries).

Sub-pathway: glycerone phosphate from L-rhamnose
Step 1 of 3: L-rhamnose isomerase (EC 5.3.1.14). Genes: rhaA (JCM15093_168, A0A069CY28)
  L-rhamnopyranose = L-rhamnulose [RHEA:23160]
